AGORA2 Faecalibacterium prausnitzii ERR1022327, a genome-scale metabolic model of Faecalibacterium prausnitzii ERR1022327: subsystems with one or two reactions

Aminobenzoate degradation
- 4-nitrophenyl phosphate(2-) + H2O => H+ + phosphate + 4-Hydroxynitrobenzene, p-Nitrophenol in the cytosol. 4-Nitrophenyl phosphate phosphohydrolase (EC 3.1.3.1, 3.1.3.2, 3.1.3.41), encoded by ERR1022327.contigs.RAST.CDS.1062.

Tryptophan metabolism
- 2 Acetyl-CoA <=> Acetoacetyl-CoA + CoA in the cytosol. Acetyl Coenzyme A C-Acetyltransferase (EC 2.3.1.9), encoded by ERR1022327.contigs.RAST.CDS.2555 or ERR1022327.contigs.RAST.CDS.2555.

Biotin metabolism
- Holocarboxylase (biotin covalent bound to Lys residue of apoC) + ATP + Bicarbonate => ADP + Carboxybiotin-carboxyl-carrier protein + H+ + phosphate in the cytosol. biotin-carboxyl-carrier-protein:carbon-dioxide ligase (ADP-forming), encoded by unknown gene and ERR1022327.contigs.RAST.CDS.1028 and unknown genes.

Benzoate degradation
- 2-Carboxy-2,5-dihydro-5-oxofuran-2-acetate + H+ => 5-Oxo-4,5-dihydrofuran-2-acetate + CO2 in the cytosol. 4-carboxymuconolactone decarboxylase (EC 4.1.1.44), encoded by ERR1022327.contigs.RAST.CDS.993.

Nucleotide sugar metabolism
- dTTP + D-Glucose 1-phosphate + H+ => dTDP-glucose(2-) + Diphosphate in the cytosol. Glucose-1-Phosphate Thymidylyltransferase (EC 2.7.7.24), encoded by ERR1022327.contigs.RAST.CDS.942.
- dTDP-glucose(2-) => dTDP-4-dehydro-6-deoxy-alpha-D-glucose(2-) + H2O in the cytosol. DTDPglucose 4, 6-Dehydratase (EC 4.2.1.46), encoded by ERR1022327.contigs.RAST.CDS.944.

Lipopolysaccharide biosynthesis
- phosphate + Sucrose <=> D-Fructose + D-Glucose 1-phosphate in the cytosol. Glucosyltransferase IV, reversible (EC 2.4.1.-), encoded by ERR1022327.contigs.RAST.CDS.1005.
- dTDP-4-dehydro-6-deoxy-L-mannose(2-) + H+ + NADPH <=> dTDP-L-rhamnose + NADP+ in the cytosol. dTDP-4-dehydrorhamnose reductase, reversible (EC 1.1.1.133), encoded by ERR1022327.contigs.RAST.CDS.2740 or ERR1022327.contigs.RAST.CDS.943.

tRNA Charging
- L-Glutamyl-tRNA(Glu) + H+ + NADPH => L-Glutamate 1-semialdehyde + NADP+ + tRNA (Glu) in the cytosol. glutamyl-tRNA reductase (EC 1.2.1.70), no gene assigned.
- ATP + L-glutamate + tRNA (Glu) => AMP + L-Glutamyl-tRNA(Glu) + Diphosphate in the cytosol. Glutamyl-tRNA synthetase (EC 6.1.1.17), encoded by ERR1022327.contigs.RAST.CDS.2333.

Miscellaneous
- CO2 + H2O <=> H+ + Bicarbonate in the cytosol. Carboxylic Acid Dissociation (EC 4.2.1.1), no gene assigned.

Biosynthesis of siderophore group nonribosomal peptides
- H2O + Isochorismate => 2,3-Dihydro-2,3-dihydroxybenzoate + Pyruvate in the cytosol. isochorismatase (EC 3.3.2.1), encoded by ERR1022327.contigs.RAST.CDS.458.

Squalene and cholesterol synthesis
- Isopentenyl diphosphate <=> Dimethylallyl diphosphate in the cytosol. Isopentenyl-Diphosphate D-Isomerase (EC 5.3.3.2), no gene assigned.

Oxidative phosphorylation
- H2O + Diphosphate => H+ + 2 phosphate in the cytosol. Inorganic Diphosphatase (EC 3.6.1.1), encoded by ERR1022327.contigs.RAST.CDS.180.

Selenoamino acid metabolism
- ATP + H2O + Selenide => AMP + phosphate + Selenophosphate in the cytosol. Selenophosphate Synthase (EC 2.7.9.3), encoded by ERR1022327.contigs.RAST.CDS.2568.

ROS detoxification
- Hydrogen peroxide + Reduced thioredoxin => 2 H2O + Oxidized thioredoxin in the cytosol. hydrogen peroxide reductase (thioredoxin) (EC 1.11.1.7), encoded by ERR1022327.contigs.RAST.CDS.1929.

Others
- H2O + Peptide-L-methionine + Oxidized thioredoxin <=> Peptide-L-methionine (R)-S-oxide + Reduced thioredoxin in the cytosol. Peptide-methionine thioredoxin-disulfide S-oxidoreductase, encoded by ERR1022327.contigs.RAST.CDS.17.

Sulfur metabolism
- H+ + NADPH + Oxidized thioredoxin <=> NADP+ + Reduced thioredoxin in the cytosol. Thioredoxin reductase (EC 1.8.1.9), encoded by ERR1022327.contigs.RAST.CDS.2084.